Chromatin organisation > nucleosome remodeling > SWI/SNF chromatin remodeling complexes > plant-specific components > component DSSP-related
Oryza sativa Japonica Group, MapMan bin assignment (MapMan store resource 541)

Identifier: 12.4.1.3.3
Parent bin: Chromatin organisation > nucleosome remodeling > SWI/SNF chromatin remodeling complexes > plant-specific components

Genes assigned to this bin (3):
- LOC4332044 (uncharacterized LOC4332044)
- LOC4334159 (uncharacterized LOC4334159)
- LOC4348293 (uncharacterized LOC4348293)
